A KEGG organism pathway
Organism: Equus asinus (ass) (Eukaryotes > Animals > Mammals > Perissodactyla)
The steps and any description are KEGG's general ones. This genome's genes are matched to them by orthology.

Genes:
  WNT3A (106821809): protein Wnt-3a [K00312]
  WNT3 (106836509): proto-oncogene Wnt-3 [K00312]
  HMOX1 (106825719): heme oxygenase 1 [K00510; EC 1.14.14.18]
  DNMT1 (106841523): DNA (cytosine-5)-methyltransferase 1 isoform X1 [K00558; EC 2.1.1.37]
  PIK3CA (106829313): phosphatidylinositol 4,5-bisphosphate 3-kinase catalytic subunit alpha isoform isoform X1 [K00922; EC 2.7.1.153]
  PIK3CD (106836695): phosphatidylinositol 4,5-bisphosphate 3-kinase catalytic subunit delta isoform isoform X1 [K00922; EC 2.7.1.153]
  PIK3CB (106838100): phosphatidylinositol 4,5-bisphosphate 3-kinase catalytic subunit beta isoform [K00922; EC 2.7.1.153]
  PTEN (106845897): phosphatidylinositol 3,4,5-trisphosphate 3-phosphatase and dual-specificity protein phosphatase PTEN isoform X1 [K01110; EC 3.1.3.16, 3.1.3.48, 3.1.3.67]
  PLCG1 (106834358): 1-phosphatidylinositol 4,5-bisphosphate phosphodiesterase gamma-1 isoform X1 [K01116; EC 3.1.4.11]
  PLAU (106843544): urokinase-type plasminogen activator [K01348; EC 3.4.21.73]
  MMP9 (106843045): matrix metalloproteinase-9 isoform X1 [K01403; EC 3.4.24.35]
  GLS (106828797): LOW QUALITY PROTEIN: glutaminase kidney isoform, mitochondrial [K01425; EC 3.5.1.2]
  GLS2 (106832965): glutaminase liver isoform, mitochondrial [K01425; EC 3.5.1.2]
  APC (106832251): LOW QUALITY PROTEIN: adenomatous polyposis coli protein [K02085]
  APC2 (106834222): LOW QUALITY PROTEIN: adenomatous polyposis coli protein 2 [K02085]
  CDK6 (106832259): cyclin-dependent kinase 6 [K02091; EC 2.7.11.22]
  BCL2 (106832883): apoptosis regulator Bcl-2 [K02161]
  106840642: bcl-2-like protein 2 [K02163]
  CASP3 (106830081): caspase-3 isoform X1 [K02187; EC 3.4.22.56]
  FZD3 (106832528): frizzled-3 isoform X1 [K02329]
  MCL1 (106846539): induced myeloid leukemia cell differentiation protein Mcl-1 [K02539]
  NFKB1 (106825951): nuclear factor NF-kappa-B p105 subunit isoform X1 [K02580]
  NOTCH1 (106845559): neurogenic locus notch homolog protein 1 [K02599]
  PIK3R3 (106822593): phosphoinositide-3-kinase regulatory subunit alpha/beta/delta [K02649]
  PIK3R2 (106824993): LOW QUALITY PROTEIN: phosphatidylinositol 3-kinase regulatory subunit beta [K02649]
  PIK3R1 (106840141): phosphatidylinositol 3-kinase regulatory subunit alpha isoform X2 [K02649]
  PRKCA (106835567): protein kinase C alpha type isoform X1 [K02677; EC 2.7.11.13]
  HRAS (106824973): GTPase HRas isoform X1 [K02833]
  SOS1 (106825844): son of sevenless homolog 1 isoform X1 [K03099]
  SOS2 (106839506): son of sevenless homolog 2 isoform X1 [K03099]
  PDGFA (106834748): platelet-derived growth factor subunit A isoform X3 [K04359]
  EGFR (106824133): epidermal growth factor receptor isoform X1 [K04361; EC 2.7.10.1]
  PDGFRA (106839051): platelet-derived growth factor receptor alpha isoform X2 [K04363; EC 2.7.10.1]
  GRB2 (106830292): growth factor receptor-bound protein 2 isoform X1 [K04364]
  RAF1 (106829345): RAF proto-oncogene serine/threonine-protein kinase isoform X1 [K04366; EC 2.7.11.1]
  106830991: LOW QUALITY PROTEIN: RAF proto-oncogene serine/threonine-protein kinase-like [K04366; EC 2.7.11.1]
  MAP2K1 (106840602): dual specificity mitogen-activated protein kinase kinase 1 isoform X1 [K04368; EC 2.7.12.2]
  MAP2K2 (106832322): dual specificity mitogen-activated protein kinase kinase 2 [K04369; EC 2.7.12.2]
  MAPK3 (106845632): mitogen-activated protein kinase 3 [K04371; EC 2.7.11.24]
  MAPK1 (106848262): mitogen-activated protein kinase 1 [K04371; EC 2.7.11.24]
  MYC (106824829): myc proto-oncogene protein isoform X3 [K04377]
  STMN1 (106839936): stathmin isoform X2 [K04381]
  CRK (106822010): adapter molecule crk isoform X1 [K04438]
  CRKL (106848274): crk-like protein [K04438]
  RPS6KA5 (106825387): ribosomal protein S6 kinase alpha-5 [K04445; EC 2.7.11.1]
  TP53 (106844218): cellular tumor antigen p53 [K04451]
  MAPK7 (106837912): mitogen-activated protein kinase 7 isoform X1 [K04464; EC 2.7.11.24]
  CREBBP (106826020): CREB-binding protein isoform X2 [K04498; EC 2.3.1.48]
  EP300 (106842456): histone acetyltransferase p300 isoform X1 [K04498; EC 2.3.1.48]
  CCND1 (106844248): G1/S-specific cyclin-D1 [K04503]
  RHOA (106830690): transforming protein RhoA [K04513]
  ROCK1 (106843404): rho-associated protein kinase 1 isoform X1 [K04514; EC 2.7.11.39]
  BMPR2 (106824062): bone morphogenetic protein receptor type-2 [K04671; EC 2.7.11.30]
  STAT3 (106826327): signal transducer and activator of transcription 3 isoform X1 [K04692]
  SOCS1 (106836751): suppressor of cytokine signaling 1 [K04694]
  PIM1 (106824585): serine/threonine-protein kinase pim-1 [K04702; EC 2.7.11.1]
  ATM (106843652): serine-protein kinase ATM isoform X1 [K04728; EC 2.7.11.1]
  ERBB2 (106826341): receptor tyrosine-protein kinase erbB-2 [K05083; EC 2.7.10.1]
  ERBB3 (106832936): receptor tyrosine-protein kinase erbB-3 [K05084; EC 2.7.10.1]
  PDGFRB (106838493): platelet-derived growth factor receptor beta isoform X1 [K05089; EC 2.7.10.1]
  FGFR3 (106830606): fibroblast growth factor receptor 3 isoform X1 [K05094; EC 2.7.10.1]
  MET (106829287): hepatocyte growth factor receptor [K05099; EC 2.7.10.1]
  VEGFA (106828747): vascular endothelial growth factor A isoform X1 [K05448]
  EFNA1 (106828504): ephrin-A1 [K05462]
  EFNA3 (106828508): ephrin-A3 isoform X1 [K05462]
  EFNA4 (106828509): ephrin-A4 isoform X1 [K05462]
  EFNA2 (106834223): ephrin-A2 [K05462]
  EFNA5 (106838745): ephrin-A5 isoform X1 [K05462]
  ABCB1 (106844768): ATP-dependent translocase ABCB1 isoform X1 [K05658; EC 7.6.2.2]
  ABCC1 (106828820): multidrug resistance-associated protein 1 [K05665; EC 7.6.2.3]
  PAK4 (106836087): serine/threonine-protein kinase PAK 4 [K05734; EC 2.7.11.1]
  RDX (106833232): radixin isoform X3 [K05762]
  PLCG2 (106832855): 1-phosphatidylinositol 4,5-bisphosphate phosphodiesterase gamma-2 [K05859; EC 3.1.4.11]
  CDC25B (106847689): M-phase inducer phosphatase 2 isoform X1 [K05866; EC 3.1.3.48]
  CDC25C (106839210): M-phase inducer phosphatase 3 isoform X1 [K05867; EC 3.1.3.48]
  HDAC1 (106829049): histone deacetylase 1 [K06067; EC 3.5.1.98]
  HDAC2 (106847042): histone deacetylase 2 [K06067; EC 3.5.1.98]
  TNC (106824209): LOW QUALITY PROTEIN: tenascin [K06252]
  TNXB (106831007): tenascin-X isoform X1 [K06252]
  TNR (106833952): tenascin-R isoform X1 [K06252]
  TNN (106833955): tenascin-N isoform X2 [K06252]
  CD44 (106837488): CD44 antigen isoform X2 [K06256]
  SHC1 (106828516): SHC-transforming protein 1 isoform X3 [K06279]
  ITGA5 (106828260): integrin alpha-5 [K06484]
  ITGB3 (106843793): integrin beta-3 [K06493]
  ABL1 (106845390): tyrosine-protein kinase ABL1 isoform X3 [K06619; EC 2.7.10.2]
  E2F3 (106847694): transcription factor E2F3 isoform X3 [K06620]
  106824796: cyclin-dependent kinase 4 inhibitor B-like isoform X1 [K06621]
  CDKN1B (106826745): cyclin-dependent kinase inhibitor 1B [K06624]
  CDKN1A (106824579): cyclin-dependent kinase inhibitor 1 [K06625]
  CCNE2 (106831458): G1/S-specific cyclin-E2 isoform X1 [K06626]
  CCNE1 (106832401): G1/S-specific cyclin-E1 isoform X1 [K06626]
  MDM2 (106843578): E3 ubiquitin-protein ligase Mdm2 isoform X1 [K06643; EC 2.3.2.27]
  CDC25A (106821782): M-phase inducer phosphatase 1 isoform X1 [K06645; EC 3.1.3.48]
  IRS2 (106838201): insulin receptor substrate 2 [K07187]
  MTOR (106836676): serine/threonine-protein kinase mTOR isoform X3 [K07203; EC 2.7.11.1]
  RPTOR (106845645): regulatory-associated protein of mTOR isoform X1 [K07204]
  IKBKB (106828957): inhibitor of nuclear factor kappa-B kinase subunit beta isoform X1 [K07209; EC 2.7.11.10]
  CYP1B1 (106825888): cytochrome P450 1B1 [K07410; EC 1.14.14.1]
  CYP24A1 (106825434): 1,25-dihydroxyvitamin D(3) 24-hydroxylase, mitochondrial [K07436; EC 1.14.15.16]
  VIM (106834424): vimentin [K07606]
  KRAS (106825548): GTPase KRas isoform X2 [K07827]
  106829397: GTPase KRas [K07827]
  NRAS (106835678): GTPase NRas [K07828]
  MMP16 (106847347): matrix metalloproteinase-16 [K07996; EC 3.4.24.-]
  EZR (106842031): ezrin [K08007]
  DDIT4 (106830622): DNA damage-inducible transcript 4 protein [K08270]
  ST14 (106842158): LOW QUALITY PROTEIN: suppressor of tumorigenicity 14 protein [K08670; EC 3.4.21.109]
  HOXD10 (106826620): homeobox protein Hox-D10 isoform X1 [K09295]
  ZEB1 (106837971): zinc finger E-box-binding homeobox 1 isoform X1 [K09299]
  E2F2 (106839983): transcription factor E2F2 [K09389]
  RASSF1 (106830734): Ras association domain-containing protein 1 [K09850]
  MDM4 (106823782): protein Mdm4 isoform X2 [K10127]
  SERPINB5 (106832880): serpin B5 [K10139]
  CCNG1 (106832159): cyclin G1 [K10145]
  TP63 (106832554): tumor protein 63 isoform X3 [K10149]
  CCND2 (106831500): G1/S-specific cyclin-D2 [K10151]
  TPM1 (106837297): LOW QUALITY PROTEIN: tropomyosin alpha-1 chain [K10373]
  UBE2I (106836197): SUMO-conjugating enzyme UBC9 [K10577]
  BRCA1 (106826352): breast cancer type 1 susceptibility protein isoform X1 [K10605; EC 2.3.2.27]
  HDAC4 (106832203): LOW QUALITY PROTEIN: histone deacetylase 4 [K11406; EC 3.5.1.98]
  HDAC5 (106836446): histone deacetylase 5 isoform X4 [K11406; EC 3.5.1.98]
  SIRT1 (106844414): NAD-dependent protein deacetylase sirtuin-1 isoform X2 [K11411; EC 2.3.1.286]
  EZH2 (106842131): histone-lysine N-methyltransferase EZH2 isoform X1 [K11430; EC 2.1.1.356]
  BMI1 (106846324): polycomb group RING finger protein 4 [K11459]
  DICER1 (106832636): endoribonuclease Dicer [K11592; EC 3.1.26.-]
  PTGS2 (106846783): prostaglandin G/H synthase 2 [K11987; EC 1.14.99.1]
  TRIM71 (106838014): E3 ubiquitin-protein ligase TRIM71 [K12035; EC 2.3.2.27]
  MARCKS (123280378): myristoylated alanine-rich C-kinase substrate [K12561]
  HNRNPK (106823058): heterogeneous nuclear ribonucleoprotein K [K12886]
  TGFB2 (106836714): transforming growth factor beta-2 proprotein isoform X1 [K13376]
  SLC7A1 (106832918): solute carrier family 7 (cationic amino acid transporter), member 1 [K13863]
  BAK1 (106834586): bcl-2 homologous antagonist/killer [K14021]
  SLC45A3 (106823521): solute carrier family 45, member 3 [K15379]
  IRS1 (106827854): insulin receptor substrate 1 [K16172]
  BCL2L11 (106838539): bcl-2-like protein 11 isoform X6 [K16341]
  THBS1 (106835162): thrombospondin-1 [K16857]
  PDCD4 (106837550): programmed cell death protein 4 [K16865]
  TIMP3 (106838346): metalloproteinase inhibitor 3 [K16866]
  SPRY2 (106845076): protein sprouty homolog 2 [K17383]
  PDGFB (106836855): platelet-derived growth factor subunit B isoform X1 [K17386]
  KIF23 (106835663): kinesin family member 23 [K17387]
  CDCA5 (106833600): sororin [K17390]
  IGF2BP1 (106826489): insulin-like growth factor 2 mRNA-binding protein 1 [K17391]
  DNMT3A (106841074): DNA (cytosine-5)-methyltransferase 3A isoform X1 [K17398; EC 2.1.1.37]
  ZFPM2 (106847954): zinc finger protein ZFPM2 isoform X1 [K17442]
  SHC4 (106838625): SHC-transforming protein 4 [K17449]
  E2F1 (106823225): LOW QUALITY PROTEIN: transcription factor E2F1 [K17454]
  BMF (106835168): Bcl-2-modifying factor [K17460]
  RECK (106826851): reversion-inducing-cysteine-rich protein with kazal motifs [K17461]
  PRKCE (106826113): protein kinase C epsilon type isoform X1 [K18050; EC 2.7.11.13]
  PRKCB (106823831): protein kinase C beta type isoform X1 [K19662; EC 2.7.11.13]
  PRKCG (106840859): protein kinase C gamma type [K19663; EC 2.7.11.13]
  NOTCH2 (106824636): neurogenic locus notch homolog protein 2 [K20994]
  NOTCH3 (106839086): Notch 3 [K20995]
  NOTCH4 (106831011): Notch 4 [K20996]
  FSCN1 (106827320): fascin 1 [K23551]
  ZEB2 (106825083): zinc finger E-box-binding homeobox 2 isoform X1 [K23560]
  SOX4 (106840875): LOW QUALITY PROTEIN: transcription factor SOX-4 [K23581]
  FOXP1 (106827930): forkhead box protein P1 isoform X1 [K23582]

Name of this pathway: MicroRNAs in cancer - Equus asinus (ass)
KEGG pathway eai05206
Class: Human Diseases > Cancer: overview
